Organism: Calothrix parasitica NIES-267. Proteins placed by automatic annotation (unreviewed entries).

Sub-pathway: 1,4-dihydroxy-2-naphthoate from chorismate
Step 2 of 7: 2-succinyl-5-enolpyruvyl-6-hydroxy-3-cyclohexene-1-carboxylic-acid synthase (EC 2.2.1.9). Genes: menD (NIES267_45060, A0A1Z4LV86)
  isochorismate + 2-oxoglutarate + H(+) = 5-enolpyruvoyl-6-hydroxy-2-succinyl-cyclohex-3-ene-1-carboxylate + CO2 [RHEA:25593]
Step 3 of 7: 2-succinyl-6-hydroxy-2,4-cyclohexadiene-1-carboxylate synthase (EC 4.2.99.20). Genes: menH (NIES267_60870, A0A1Z4LZE1)
  5-enolpyruvoyl-6-hydroxy-2-succinyl-cyclohex-3-ene-1-carboxylate = (1R,6R)-6-hydroxy-2-succinyl-cyclohexa-2,4-diene-1-carboxylate + pyruvate [RHEA:25597]
Step 4 of 7: o-succinylbenzoate synthase (EC 4.2.1.113). Genes: menC (NIES267_59200, A0A1Z4LYW8)
  (1R,6R)-6-hydroxy-2-succinyl-cyclohexa-2,4-diene-1-carboxylate = 2-succinylbenzoate + H2O [RHEA:10196]
Step 6 of 7: 1,4-dihydroxy-2-naphthoyl-CoA synthase (EC 4.1.3.36). Genes: menB (NIES267_45030, A0A1Z4LUS6)
  2-succinylbenzoyl-CoA + H(+) = 1,4-dihydroxy-2-naphthoyl-CoA + H2O [RHEA:26562]
Step 7 of 7: 1,4-dihydroxy-2-naphthoyl-CoA hydrolase (EC 3.1.2.28). Genes: NIES267_59180 (A0A1Z4LZ19)
  1,4-dihydroxy-2-naphthoyl-CoA + H2O = 1,4-dihydroxy-2-naphthoate + CoA + H(+) [RHEA:26309]

Pathway: 1,4-dihydroxy-2-naphthoate biosynthesis (quinol/quinone metabolism) in Calothrix parasitica NIES-267.
